One subsystem of Minicystis-rosea (paromita98/RECONSTRUCTION-OF-GENOME-SCALE-METABOLIC-MODEL), a genome-scale metabolic model of Minicystis rosea: 3 reactions and 1 gene.

1. ATP:choline phosphotransferase, EC 2.7.1.32
   Choline + ATP → H+ + ADP + Phosphocholine  (cytosol)
   Genes: NZ_CP016211_1_4192927_4193790

2. CTP:choline-phosphate cytidylyltransferase, EC 2.7.7.15
   CTP + Phosphocholine ⇌ PPi + CDPcholine  (cytosol)

3. CTP:choline-phosphate cytidylyltransferase, EC 2.7.7.15
   CTP + 2-Trimethylaminoethylphosphonate ⇌ PPi + CMP-2-trimethylaminoethylphosphonate  (cytosol)

Subsystem: cell-surface glycoconjugate-linked phosphocholine biosynthesis